L-lysine degradation via saccharopine pathway in Exilibacterium tricleocarpae

Class: Amino-acid degradation. Proteins placed by automatic annotation (unreviewed entries).

Sub-pathway: glutaryl-CoA from L-lysine
Step 6 of 6: dihydrolipoyllysine-residue succinyltransferase (EC 2.3.1.61). Genes: odhB (FKG94_12645, A0A545TNW4)
  N(6)-[(R)-dihydrolipoyl]-L-lysyl-[protein] + succinyl-CoA = N(6)-[(R)-S(8)-succinyldihydrolipoyl]-L-lysyl-[protein] + CoA [RHEA:15213]
